Organism: Botryosphaeria dothidea. Proteins placed by automatic annotation (unreviewed entries).

Sub-pathway: isopentenyl diphosphate from (R)-mevalonate
Step 1 of 3: mevalonate kinase (EC 2.7.1.36). Genes: GTA08_BOTSDO01192 (A0A8H4J744), GTA08_BOTSDO03019 (A0A8H4NBU5)
  (R)-mevalonate + ATP = (R)-5-phosphomevalonate + ADP + H(+) [RHEA:17065]
Step 2 of 3: phosphomevalonate kinase (EC 2.7.4.2). Genes: GTA08_BOTSDO04963 (A0A8H4IUX2)
  (R)-5-phosphomevalonate + ATP = (R)-5-diphosphomevalonate + ADP [RHEA:16341]
Step 3 of 3: diphosphomevalonate decarboxylase (EC 4.1.1.33). Genes: GTA08_BOTSDO01181 (A0A8H4J5C6), GTA08_BOTSDO00975 (A0A8H4J8F5)
  (R)-5-diphosphomevalonate + ATP = isopentenyl diphosphate + ADP + CO2 + phosphate [RHEA:23732]

Pathway: isopentenyl diphosphate biosynthesis via mevalonate pathway (isoprenoid biosynthesis) in Botryosphaeria dothidea.
